Plant reproduction > seed maturation > transcription factor (FUS3)
Glycine max, MapMan bin assignment (MapMan store resource 533)

Identifier: 28.6.3
Parent bin: Plant reproduction > seed maturation

Genes assigned to this bin (2):
- LOC100783961 (B3 domain-containing transcription factor FUS3)
- LOC100813055 (B3 domain-containing transcription factor FUS3)
